MapMan bin: Cell cycle organisation > mitosis and meiosis > metaphase to anaphase transition > Anaphase-Promoting Complex/Cyclosome (APC/C)-dependent ubiquitination > APC/C E3 ubiquitin protein ligase complex > catalytic core subcomplex > component APC11
Species: Actinidia chinensis
Database: MapMan bin assignment (PLAZA 5.0)
Identifier: 13.3.3.1.1.3.3
Parent bin: Cell cycle organisation > mitosis and meiosis > metaphase to anaphase transition > Anaphase-Promoting Complex/Cyclosome (APC/C)-dependent ubiquitination > APC/C E3 ubiquitin protein ligase complex > catalytic core subcomplex

Genes assigned to this bin (1):
- Actinidia01661
